Reactions with no subsystem in Sphingopyxis terrae NBRC 15098 203 1
Subsystem of EMBL GEMs Sphingopyxis terrae NBRC 15098 203 1, a genome-scale metabolic model of Sphingopyxis terrae NBRC 15098 203 1. It holds 18 reactions and 13 genes.

1. Alcohol dehydrogenase (propanol) (ALCD3), EC 1.1.1.202
   Nicotinamide adenine dinucleotide + 1-Propanol ⇌ H+ + Nicotinamide adenine dinucleotide - reduced + Propanal  (cytosol)
   Genes: WP_062903040.1

2. 3 hydroxyacyl CoA dehydratase  3 hydroxydodecanoyl CoA (ECOAH5_2)
   (S)-3-Hydroxydodecanoyl-CoA ⇌ H2O + Trans Dodec 2 enoyl CoA  (cytosol)
   Genes: WP_062900716.1 or WP_062901152.1

3. NAD(P)H-flavin oxidoreductase (FLDO), EC 1.5.1.39
   Reduced FMN + Nicotinamide adenine dinucleotide phosphate → FMN + H+ + Nicotinamide adenine dinucleotide phosphate - reduced  (cytosol)
   Genes: WP_062901846.1

4. Glutaredoxin reductase (GRXR), EC 1.8.4.2
   Glutaredoxin (oxidized) + 2 Reduced glutathione → Glutaredoxin (reduced) + Oxidized glutathione  (cytosol)
   Genes: WP_003039178.1 or WP_062900832.1

5. SCYSSL (SCYSSL_1)
   2 Reduced glutathione + S-Sulfo-L-cysteine ⇌ L-Cysteine + Oxidized glutathione + H+ + Sulfite  (cytosol)

6. Biomass reaction (Growth)
   0.000215957 10-Formyltetrahydrofolate + 0.497466 L-Alanine + 0.000215957 S-Adenosyl-L-methionine + 0.286451 L-Arginine + 0.233442 L-Asparagine + 0.233442 L-Aspartate + 52.4155 ATP + 0.00504062 Calcium + 0.00504062 Chloride + 0.000557809 Coenzyme A + 9.68419e-05 Co2+ + 0.129292 CTP + 0.000686609 Cu2+ + 0.0886878 L-Cysteine + 0.0253397 DATP + 0.0261638 DCTP + 0.0261638 DGTP + 0.0253397 DTTP + 0.000215957 Flavin adenine dinucleotide oxidized + 0.00650293 Fe2+ + 0.00756142 Fe3+ + 0.254849 L-Glutamine + 0.254849 L-Glutamate + 0.59329 Glycine + 0.208303 GTP + 47.0666 H2O + 0.0917461 L-Histidine + 0.281354 L-Isoleucine + 0.189029 Potassium + 0.436303 L-Leucine + 0.332324 L-Lysine + 0.148832 L-Methionine + 0.00840103 Magnesium + 0.000215957 5,10-Methylenetetrahydrofolate + 0.000669178 Mn2+ + 9.68419e-05 Menaquinol 8 + 0.00177318 Nicotinamide adenine dinucleotide + 0.000432883 Nicotinamide adenine dinucleotide phosphate + 0.179414 L-Phenylalanine + 0.214074 L-Proline + 0.000215957 Pyridoxal 5'-phosphate + 0.000215957 Riboflavin + 0.208977 L-Serine + 0.004201 Sulfate + 0.000215957 5,6,7,8-Tetrahydrofolate + 0.000215957 Thiamine diphosphate + 0.245675 L-Threonine + 0.0550478 L-Tryptophan + 0.133541 L-Tyrosine + 0.0968419 Undecaprenyl-diphospho-N-acetylmuramoyl-(N-acetylglucosamine)-L-ala-D-glu-meso-2,6-diaminopimeloyl-D-ala-D-ala + 0.139553 UTP + 0.409798 L-Valine + 0.000330231 Zinc → 52.2462 ADP + 52.2462 H+ + 52.242 Phosphate + 0.749462 Diphosphate  (cytosol)

7. 3 hydroxyacyl CoA dehydrogenase  acetoacetyl CoA (HACD1_2)
   Acetoacetyl-CoA + H+ + Nicotinamide adenine dinucleotide - reduced ⇌ Nicotinamide adenine dinucleotide + S 3 Hydroxybutyryl CoA  (cytosol)
   Genes: WP_062901671.1

8. 3 hydroxyacyl CoA dehydratase  3 hydroxybutanoyl CoA (ECOAH1_2)
   S 3 Hydroxybutyryl CoA ⇌ Crotonoyl-CoA + H2O  (cytosol)
   Genes: WP_062900716.1 or WP_062901152.1

9. 3-ketoacyl-CoA thiolase (KAT2), EC 2.3.1.9
   3-Oxohexanoyl-CoA + Coenzyme A → Acetyl-CoA + Butanoyl-CoA  (cytosol)
   Genes: WP_003041773.1 or WP_058813245.1

10. 3-ketoacyl-CoA thiolase (KAT3), EC 2.3.1.9
   3-Oxooctanoyl-CoA + Coenzyme A → Acetyl-CoA + Hexanoyl-CoA (n-C6:0CoA)  (cytosol)
   Genes: WP_003041773.1

11. 3-ketoacyl-CoA thiolase (KAT4), EC 2.3.1.9
   3-Oxodecanoyl-CoA + Coenzyme A → Acetyl-CoA + Octanoyl-CoA (n-C8:0CoA)  (cytosol)
   Genes: WP_003041773.1

12. 3-ketoacyl-CoA thiolase (KAT5), EC 2.3.1.9
   3-Oxododecanoyl-CoA + Coenzyme A → Acetyl-CoA + Decanoyl-CoA (n-C10:0CoA)  (cytosol)
   Genes: WP_003041773.1

13. 3-ketoacyl-CoA thiolase (KAT6), EC 2.3.1.9
   3-Oxotetradecanoyl-CoA + Coenzyme A → Acetyl-CoA + Dodecanoyl-CoA (n-C12:0CoA)  (cytosol)
   Genes: WP_003041773.1

14. 3-ketoacyl-CoA thiolase (KAT7), EC 2.3.1.9
   3-Oxohexadecanoyl-CoA + Coenzyme A → Acetyl-CoA + Tetradecanoyl-CoA (n-C14:0CoA)  (cytosol)
   Genes: WP_003041773.1

15. OP4ENH3, EC 4.2.1.80
   H2O + 2-Oxopent-4-enoate → 4-Hydroxy-2-oxopentanoate  (cytosol)
   Genes: WP_062900839.1

16. HOPNTAL3, EC 4.1.3.39
   4-Hydroxy-2-oxopentanoate → Acetaldehyde + Pyruvate  (cytosol)
   Genes: WP_062900834.1

17. Phosphoglycerate kinase (PGK_1)
   3-Phospho-D-glyceroyl phosphate + ADP ⇌ 3-Phospho-D-glycerate + ATP  (cytosol)
   Genes: WP_062902404.1

18. Phosphoglycerate mutase (PGM_1), EC 5.4.2.12
   3-Phospho-D-glycerate ⇌ D-Glycerate 2-phosphate  (cytosol)
   Genes: WP_062902523.1